Methane metabolism - Mycoplasmopsis californica ST-6
KEGG pathway mcr00680
Organism: Mycoplasmopsis californica ST-6 (Prokaryotes > Bacteria > Mycoplasmatota > Mycoplasmopsis)
Projected from a reference pathway through KEGG orthologs, so not all of it need apply to this organism.
Class: Metabolism > Energy metabolism

Reactions
Glycine => L-Serine. 5,10-Methylenetetrahydrofolate + Glycine + H2O <=> Tetrahydrofolate + L-Serine (R00945, EC 2.1.2.1). Catalysed by glycine hydroxymethyltransferase: glyA (MCFN_02520).
2-Phospho-D-glycerate <=> Phosphoenolpyruvate. 2-Phospho-D-glycerate <=> Phosphoenolpyruvate + H2O (R00658, EC 4.2.1.11). Catalysed by enolase 1/2/3: eno (MCFN_01205).
Acetate <=> Acetyl phosphate. ATP + Acetate <=> ADP + Acetyl phosphate (R00315, EC 2.7.2.1). Catalysed by acetate kinase: ackA-2 (MCFN_01610), ackA-1 (MCFN_00140).
Acetyl phosphate <=> Acetyl-CoA. Acetyl-CoA + Orthophosphate <=> CoA + Acetyl phosphate (R00230, EC 2.3.1.8). Catalysed by phosphate acetyltransferase: pta-2 (MCFN_01615), pta-1 (MCFN_00145).
Glycerone phosphate <=> D-Fructose 1,6-bisphosphate. D-Fructose 1,6-bisphosphate <=> Glycerone phosphate + D-Glyceraldehyde 3-phosphate (R01068, EC 4.1.2.13). Catalysed by fructose-bisphosphate aldolase, class II: fba (MCFN_00420).
L-Serine => 5,10-Methylenetetrahydromethanopterin. L-Serine + 5,6,7,8-Tetrahydromethanopterin <=> 5,10-Methylenetetrahydromethanopterin + Glycine + H2O (R09099, EC 2.1.2.1). Catalysed by glycine hydroxymethyltransferase: glyA.
2-Phospho-D-glycerate <=> 3-Phospho-D-glycerate (R01518, EC 5.4.2.12). Catalysed by 2,3-bisphosphoglycerate-independent phosphoglycerate mutase: pgm (MCFN_02940).
